A KEGG organism pathway
Organism: Listeria seeligeri (Prokaryotes > Bacteria > Bacilli > Listeria)
Projected from a reference pathway through KEGG orthologs, so not all of it need apply to this organism.

Interactions and regulation (reference wiring, genes placed by orthology)
* moaD binds moeB.
* moaD activates moaE.
* iscS/lse_1509 [iscS]/lse_1428 [iscS] activates moeB.
* iscS/lse_1509 [iscS]/lse_1428 [iscS] activates thiI.

Genes
* lse_1509: aminotransferase, class V [K04487; EC 2.8.1.7]
* lse_1428: carbon-sulfur lyase [K04487; EC 2.8.1.7]
* iscS (lse_2004): cysteine desulfurase IscS [K04487; EC 2.8.1.7]
* trmU (lse_1427): tRNA (5-methylaminomethyl-2-thiouridylate)-methyltransferase [K00566; EC 2.8.1.13]
* moaE (lse_0939): molybdenum cofactor biosynthesis protein E [K03635; EC 2.8.1.12]
* moaA (lse_0942): molybdenum cofactor biosynthesis protein A [K03639; EC 4.1.99.22]
* moaD (lse_0940): molybdenum cofactor biosynthesis protein D [K03636]
* moeB (lse_0944): molybdopterin biosynthesis protein MoeB [K21029; EC 2.7.7.80]
* moaC (lse_0941): molybdenum cofactor biosynthesis protein C [K03637; EC 4.6.1.17]
* moaB (lse_0943): molybdenum cofactor biosynthesis protein B [K03638; EC 2.7.7.75]
* thiI (lse_1508): thiamine biosynthesis protein ThiI [K03151; EC 2.8.1.4]

The pathway described above: Sulfur relay system - Listeria seeligeri
KEGG pathway lsg04122
Class: Genetic Information Processing > Folding, sorting and degradation
